# Biosynthesis of vancomycin group antibiotics - Nocardia sputorum
KEGG pathway nspu01055
Organism: Nocardia sputorum (Prokaryotes > Bacteria > Actinomycetota > Nocardia)
Genes are placed on KEGG's reference pathway by orthology. The organism may not use every step.
Class: Metabolism > Metabolism of terpenoids and polyketides

[Reactions]
  dTDP-glucose => dTDP-4-oxo-6-deoxy-D-glucose. dTDP-glucose <=> dTDP-4-oxo-6-deoxy-D-glucose + H2O (R06513, EC 4.2.1.46). Catalysed by dTDP-glucose 4,6-dehydratase: rfbB (IFM12276_25590), IFM12276_66010.

[Other genes on the map]
  IFM12276_65010: glycosyl transferase [K16444; EC 2.4.1.310]
